Pentose phosphate pathway in Amycolatopsis arida

Class: Carbohydrate degradation. Proteins placed by automatic annotation (unreviewed entries).

Sub-pathway: D-glyceraldehyde 3-phosphate and beta-D-fructose 6-phosphate from D-ribose 5-phosphate and D-xylulose 5-phosphate (non-oxidative stage)
Step 2 of 3: transaldolase (EC 2.2.1.2). Genes: tal (SAMN05421810_108129, A0A1I5Z1A8)
  D-sedoheptulose 7-phosphate + D-glyceraldehyde 3-phosphate = D-erythrose 4-phosphate + beta-D-fructose 6-phosphate [RHEA:17053]

Sub-pathway: D-ribulose 5-phosphate from D-glucose 6-phosphate (oxidative stage)
Step 1 of 3: glucose-6-phosphate dehydrogenase (NADP(+)) (EC 1.1.1.49); glucose-6-phosphate dehydrogenase [NAD(P)(+)] (EC 1.1.1.363). Genes: zwf (SAMN05421810_108131, A0A1I5Z1Q5)
  D-glucose 6-phosphate + NADP(+) = 6-phospho-D-glucono-1,5-lactone + NADPH + H(+) [RHEA:15841]
Step 2 of 3: 6-phosphogluconolactonase (EC 3.1.1.31). Genes: pgl (SAMN05421810_108133, A0A1I5Z1Q7)
  6-phospho-D-glucono-1,5-lactone + H2O = 6-phospho-D-gluconate + H(+) [RHEA:12556]
Step 3 of 3: phosphogluconate dehydrogenase (NADP(+)-dependent, decarboxylating) (EC 1.1.1.44). Genes: SAMN05421810_10377 (A0A1I5SB18)
  6-phospho-D-gluconate + NADP(+) = D-ribulose 5-phosphate + CO2 + NADPH [RHEA:10116]
